L-leucine degradation in Verticillium alfalfae VaMs.102

Class: Amino-acid degradation. Proteins placed by automatic annotation (unreviewed entries).

Sub-pathway: (S)-3-hydroxy-3-methylglutaryl-CoA from 3-isovaleryl-CoA
Step 2 of 3: methylcrotonoyl-CoA carboxylase (EC 6.4.1.4). Genes: VDBG_01631 (C9SAU8)
  3-methylbut-2-enoyl-CoA + hydrogencarbonate + ATP = 3-methyl-(2E)-glutaconyl-CoA + ADP + phosphate + H(+) [RHEA:13589]
